# Terpenoid backbone biosynthesis - Actinoalloteichus fjordicus
KEGG pathway acad00900
Organism: Actinoalloteichus fjordicus (Prokaryotes > Bacteria > Actinomycetota > Actinoalloteichus)
The steps and any description are KEGG's general ones. This genome's genes are matched to them by orthology.
Class: Metabolism > Metabolism of terpenoids and polyketides

Terpenoids, also known as isoprenoids, are a large class of natural products consisting of isoprene (C5) units. There are two biosynthetic pathways, the mevalonate pathway and the non-mevalonate pathway or the MEP/DOXP pathway, for the terpenoid building blocks: isopentenyl diphosphate (IPP) and dimethylallyl diphosphate (DMAPP). The action of prenyltransferases then generates higher-order building blocks: geranyl diphosphate (GPP), farsenyl diphosphate (FPP), and geranylgeranyl diphosphate (GGPP), which are the precursors of monoterpenoids (C10), sesquiterpenoids (C15), and diterpenoids (C20), respectively. Condensation of these building blocks gives rise to the precursors of sterols (C30) and carotenoids (C40). The MEP/DOXP pathway is absent in higher animals and fungi, but in green plants the MEP/DOXP and mevalonate pathways co-exist in separate cellular compartments. The MEP/DOXP pathway, operating in the plastids, is responsible for the formation of essential oil monoterpenes and linalyl acetate, some sesquiterpenes, diterpenes, and carotenoids and phytol. The mevalonate pathway, operating in the cytosol, gives rise to triterpenes, sterols, and most sesquiterpenes.

## C5 isoprenoid biosynthesis, non-mevalonate pathway (module M00096, complete in this genome)
Step 1: D-Glyceraldehyde 3-phosphate + Pyruvate <=> 1-Deoxy-D-xylulose 5-phosphate. Pyruvate + D-Glyceraldehyde 3-phosphate <=> 1-Deoxy-D-xylulose 5-phosphate + CO2 (R05636, EC 2.2.1.7). Catalysed by 1-deoxy-D-xylulose-5-phosphate synthase: UA74_08505, UA74_16385.
Step 2: 1-Deoxy-D-xylulose 5-phosphate => 2-C-Methyl-D-erythritol 4-phosphate. 2-C-Methyl-D-erythritol 4-phosphate + NADP+ <=> 1-Deoxy-D-xylulose 5-phosphate + NADPH + H+ (R05688, EC 1.1.1.267). Catalysed by 1-deoxy-D-xylulose-5-phosphate reductoisomerase: UA74_09010.
Step 3: 2-C-Methyl-D-erythritol 4-phosphate => 4-(Cytidine 5'-diphospho)-2-C-methyl-D-erythritol. 2-C-Methyl-D-erythritol 4-phosphate + CTP <=> 4-(Cytidine 5'-diphospho)-2-C-methyl-D-erythritol + Diphosphate (R05633, EC 2.7.7.60). Catalysed by 2-C-methyl-D-erythritol 4-phosphate cytidylyltransferase: UA74_01675.
Step 4: 4-(Cytidine 5'-diphospho)-2-C-methyl-D-erythritol => 2-Phospho-4-(cytidine 5'-diphospho)-2-C-methyl-D-erythritol. 4-(Cytidine 5'-diphospho)-2-C-methyl-D-erythritol + ATP <=> 2-Phospho-4-(cytidine 5'-diphospho)-2-C-methyl-D-erythritol + ADP (R05634, EC 2.7.1.148). Catalysed by 4-diphosphocytidyl-2-C-methyl-D-erythritol kinase: UA74_03570.
Step 5: 2-Phospho-4-(cytidine 5'-diphospho)-2-C-methyl-D-erythritol => 2-C-Methyl-D-erythritol 2,4-cyclodiphosphate. 2-Phospho-4-(cytidine 5'-diphospho)-2-C-methyl-D-erythritol <=> 2-C-Methyl-D-erythritol 2,4-cyclodiphosphate + CMP (R05637, EC 4.6.1.12). Catalysed by 2-C-methyl-D-erythritol 2,4-cyclodiphosphate synthase: UA74_01680.
Step 6: 2-C-Methyl-D-erythritol 2,4-cyclodiphosphate => 1-Hydroxy-2-methyl-2-butenyl 4-diphosphate. 2-C-Methyl-D-erythritol 2,4-cyclodiphosphate + 2 Reduced ferredoxin <=> 1-Hydroxy-2-methyl-2-butenyl 4-diphosphate + H2O + 2 Oxidized ferredoxin (R08689, EC 1.17.7.1). Catalysed by (E)-4-hydroxy-3-methylbut-2-enyl-diphosphate synthase: UA74_09020. Alternatively: 1-Hydroxy-2-methyl-2-butenyl 4-diphosphate + H2O + Oxidized flavodoxin <=> 2-C-Methyl-D-erythritol 2,4-cyclodiphosphate + Reduced flavodoxin (R10859, EC 1.17.7.3). Catalysed by (E)-4-hydroxy-3-methylbut-2-enyl-diphosphate synthase: UA74_09020.
Step 7: 1-Hydroxy-2-methyl-2-butenyl 4-diphosphate => Isopentenyl diphosphate. 1-Hydroxy-2-methyl-2-butenyl 4-diphosphate + 2 Reduced ferredoxin + 2 H+ <=> Isopentenyl diphosphate + 2 Oxidized ferredoxin + H2O (R05884, EC 1.17.7.4). Catalysed by 4-hydroxy-3-methylbut-2-en-1-yl diphosphate reductase: UA74_04180.
Step 8: Isopentenyl diphosphate <=> Dimethylallyl diphosphate (R01123, EC 5.3.3.2). Catalysed by isopentenyl-diphosphate Delta-isomerase: UA74_08165, UA74_23125.

## C10-C20 isoprenoid biosynthesis, bacteria (module M00364, complete in this genome)
Step 1: Dimethylallyl diphosphate + Isopentenyl diphosphate => Geranyl diphosphate. Dimethylallyl diphosphate + Isopentenyl diphosphate <=> Diphosphate + Geranyl diphosphate (R01658, EC 2.5.1.1). Catalysed by geranylgeranyl diphosphate synthase, type I: UA74_10140, UA74_24675.
Step 2: Geranyl diphosphate + Isopentenyl diphosphate => trans,trans-Farnesyl diphosphate. Geranyl diphosphate + Isopentenyl diphosphate <=> Diphosphate + trans,trans-Farnesyl diphosphate (R02003, EC 2.5.1.10). Catalysed by geranylgeranyl diphosphate synthase, type I: UA74_10140, UA74_24675.
Step 3: trans,trans-Farnesyl diphosphate + Isopentenyl diphosphate => Geranylgeranyl diphosphate. trans,trans-Farnesyl diphosphate + Isopentenyl diphosphate <=> Diphosphate + Geranylgeranyl diphosphate (R02061, EC 2.5.1.29). Catalysed by geranylgeranyl diphosphate synthase, type I: UA74_10140, UA74_24675.

## Further reactions
- Acetyl-CoA <=> Acetoacetyl-CoA. 2 Acetyl-CoA <=> CoA + Acetoacetyl-CoA (R00238, EC 2.3.1.9). Catalysed by acetyl-CoA C-acetyltransferase: UA74_03840, UA74_07195.
- 2-cis,6-trans-Farnesyl diphosphate => trans,octacis-Decaprenyl diphosphate. 2-cis,6-trans-Farnesyl diphosphate + 7 Isopentenyl diphosphate <=> trans,octacis-Decaprenyl diphosphate + 7 Diphosphate (R09244, EC 2.5.1.86). Catalysed by trans,polycis-decaprenyl diphosphate synthase: UA74_18675.
- 1-Hydroxy-2-methyl-2-butenyl 4-diphosphate => Dimethylallyl diphosphate. Dimethylallyl diphosphate + 2 Oxidized ferredoxin + H2O <=> 1-Hydroxy-2-methyl-2-butenyl 4-diphosphate + 2 Reduced ferredoxin + 2 H+ (R08210, EC 1.17.7.4). Catalysed by 4-hydroxy-3-methylbut-2-en-1-yl diphosphate reductase: UA74_04180.
- trans,trans-Farnesyl diphosphate => di-trans,poly-cis-Undecaprenyl diphosphate. trans,trans-Farnesyl diphosphate + 8 Isopentenyl diphosphate <=> di-trans,poly-cis-Undecaprenyl diphosphate + 8 Diphosphate (R06447, EC 2.5.1.31). Catalysed by undecaprenyl diphosphate synthase: UA74_24425.

## Modules complete in this genome
- C10-C20 isoprenoid biosynthesis, bacteria (M00364)
- C10-C20 isoprenoid biosynthesis, archaea (M00365)
- C5 isoprenoid biosynthesis, non-mevalonate pathway (M00096)
